Glycogen biosynthesis in Terrapene triunguis

Class: Glycan biosynthesis. Proteins placed by automatic annotation (unreviewed entries).

Member: glycogen(starch) synthase (EC 2.4.1.11). Genes: GYS1 (A0A674IR54), GYS2 (A0A674JK54)
  [(1->4)-alpha-D-glucosyl](n) + UDP-alpha-D-glucose = [(1->4)-alpha-D-glucosyl](n+1) + UDP + H(+) [RHEA:18549]
Member: UTP--glucose-1-phosphate uridylyltransferase (EC 2.7.7.9). Genes: UGP2 (A0A674J8D3)
  alpha-D-glucose 1-phosphate + UTP + H(+) = UDP-alpha-D-glucose + diphosphate [RHEA:19889]
